Pyridoxal 5'-phosphate salvage in Streptomyces azureus

Class: Cofactor metabolism. Proteins placed by automatic annotation (unreviewed entries).

Sub-pathway: pyridoxal 5'-phosphate from pyridoxine 5'-phosphate
Step 1 of 1: pyridoxal 5'-phosphate synthase (EC 1.4.3.5). Genes: pdxH (SAZU_2774, A0A0K8PJG8)
  pyridoxine 5'-phosphate + O2 = pyridoxal 5'-phosphate + H2O2 [RHEA:15149]
  pyridoxamine 5'-phosphate + O2 + H2O = pyridoxal 5'-phosphate + H2O2 + NH4(+) [RHEA:15817]
